amiloride pharmacodynamics pathway
Sus scrofa, Rat Genome Database Pathway Ontology annotations

The pathway of amiloride-target interaction and of the biochemical or physiological responses to drug. The drug blocks the epithelial sodium channels and is used in the treatment of hypertension and congestive heart failure. Genetic variations can cause differences in the response of the organism to the drug.

Identifier: PW:0001640
Parent terms: is a amiloride drug pathway
Evidence codes: ISO sequence orthology

Genes annotated directly: ISO from SMPDB (34):
AQP1, AQP2, AQP3, ATP1A1, ATP1A2, ATP1A3, ATP1A4, ATP1B1, ATP1B2, ATP1B3, ATP1B4, CLCNK, FXYD2, LOC102162270, NR3C2, SCNN1A, SCNN1B, SCNN1D, SCNN1G, SLC12A1, SLC12A3, SLC12A6, SLC14A2, SLC1A1, SLC22A2,
SLC22A6, SLC38A4, SLC3A1, SLC3A2, SLC6A20, SLC7A6, SLC7A7, SLC7A8, SLC7A9
